One carbon pool by folate - Thalassobaculum sp. OXR-137
KEGG pathway thar00670
Organism: Thalassobaculum sp. OXR-137 (Prokaryotes > Bacteria > Alphaproteobacteria > Thalassobaculum)
The steps and any description are KEGG's general ones. This genome's genes are matched to them by orthology.
Class: Metabolism > Metabolism of cofactors and vitamins

C1-unit interconversion, prokaryotes (module M00140, complete in this genome)
1) Tetrahydrofolate <=> 5,10-Methylenetetrahydrofolate. 5,10-Methylenetetrahydrofolate + Glycine + H2O <=> Tetrahydrofolate + L-Serine (R00945, EC 2.1.2.1). Catalysed by glycine hydroxymethyltransferase: T8K17_04150, glyA (T8K17_18810).
2) 5,10-Methylenetetrahydrofolate <=> 5,10-Methenyltetrahydrofolate. 5,10-Methylenetetrahydrofolate + NADP+ <=> 5,10-Methenyltetrahydrofolate + NADPH (R01220, EC 1.5.1.5). Catalysed by methylenetetrahydrofolate dehydrogenase (NADP+) / methenyltetrahydrofolate cyclohydrolase: T8K17_13535.
3) 5,10-Methenyltetrahydrofolate <=> 10-Formyltetrahydrofolate. 5,10-Methenyltetrahydrofolate + H2O <=> 10-Formyltetrahydrofolate + H+ (R01655, EC 3.5.4.9). Catalysed by methylenetetrahydrofolate dehydrogenase (NADP+) / methenyltetrahydrofolate cyclohydrolase: T8K17_13535; methenyltetrahydrofolate cyclohydrolase: T8K17_13540.
4) 10-Formyltetrahydrofolate <=> Tetrahydrofolate. Tetrahydrofolate + Formate + ATP <=> ADP + Orthophosphate + 10-Formyltetrahydrofolate (R00943, EC 6.3.4.3). Catalysed by formate--tetrahydrofolate ligase: T8K17_10585.

Methionine degradation (module M00035, complete in this genome)
1) L-Methionine => S-Adenosyl-L-methionine. Orthophosphate + Diphosphate + S-Adenosyl-L-methionine <=> ATP + L-Methionine + H2O (R00177, EC 2.5.1.6). Catalysed by S-adenosylmethionine synthetase: metK (T8K17_03150), metK (T8K17_05495).
2) S-Adenosyl-L-methionine => S-Adenosyl-L-homocysteine. S-Adenosyl-L-methionine + DNA cytosine <=> S-Adenosyl-L-homocysteine + 5-Methylcytosine in DNA (R04858, EC 2.1.1.37). Catalysed by DNA (cytosine-5)-methyltransferase 1: T8K17_05080, T8K17_13740.
3) S-Adenosyl-L-homocysteine => L-Homocysteine. S-Adenosyl-L-homocysteine + H2O <=> Adenosine + L-Homocysteine (R00192, EC 3.13.2.1). Catalysed by adenosylhomocysteinase: ahcY (T8K17_07545).
4) L-Serine + L-Homocysteine => L-Cystathionine. L-Serine + L-Homocysteine <=> L-Cystathionine + H2O (R01290, EC 4.2.1.22). Catalysed by cystathionine beta-synthase: T8K17_09620.

Betaine biosynthesis, choline => betaine (module M00555, complete in this genome)
1) Choline => Betaine aldehyde. Choline + Acceptor <=> Betaine aldehyde + Reduced acceptor (R01025, EC 1.1.99.1). Catalysed by choline dehydrogenase: betA (T8K17_14660).
2) Betaine aldehyde => Betaine. Betaine aldehyde + NAD+ + H2O <=> Betaine + NADH + 2 H+ (R02565, EC 1.2.1.8). Catalysed by betaine-aldehyde dehydrogenase: betB (T8K17_03155). Alternatively: Betaine aldehyde + NADP+ + H2O <=> Betaine + NADPH + 2 H+ (R02566, EC 1.2.1.8). Catalysed by betaine-aldehyde dehydrogenase: betB.

Further reactions
* N,N-Dimethylglycine => Sarcosine. N,N-Dimethylglycine + Tetrahydrofolate + Electron-transferring flavoprotein <=> Sarcosine + 5,10-Methylenetetrahydrofolate + Reduced electron-transferring flavoprotein (R01565, EC 1.5.8.4). Catalysed by dimethylglycine dehydrogenase: T8K17_10120, T8K17_13700.
* L-Cystathionine => L-Cysteine. L-Cystathionine + H2O <=> L-Cysteine + Ammonia + 2-Oxobutanoate (R01001, EC 4.4.1.1). Catalysed by cystathionine gamma-lyase: T8K17_09625.
* 5-Methyltetrahydrofolate <=> Tetrahydrofolate. 5-Methyltetrahydrofolate + L-Homocysteine <=> Tetrahydrofolate + L-Methionine (R00946, EC 2.1.1.13). Catalysed by 5-methyltetrahydrofolate--homocysteine methyltransferase: bmt (T8K17_09455), T8K17_10775, metH (T8K17_10815).
* Tetrahydrofolate <=> 5,10-Methylenetetrahydrofolate. [Protein]-S8-aminomethyldihydrolipoyllysine + Tetrahydrofolate <=> Dihydrolipoylprotein + 5,10-Methylenetetrahydrofolate + Ammonia (R04125, EC 2.1.2.10). Catalysed by glycine cleavage system T protein (aminomethyltransferase): gcvT (T8K17_01520).
* Dihydrofolate <=> Tetrahydrofolate. Tetrahydrofolate + NAD+ <=> Dihydrofolate + NADH + H+ (R00936, EC 1.5.1.3). Catalysed by dihydrofolate reductase: T8K17_00630.
* Dihydrofolate <=> Tetrahydrofolate. Tetrahydrofolate + NADP+ <=> Dihydrofolate + NADPH + H+ (R00939, EC 1.5.1.3). Catalysed by dihydrofolate reductase: T8K17_00630.
* 5,10-Methylenetetrahydrofolate => 5-Methyltetrahydrofolate. 5-Methyltetrahydrofolate + NAD+ <=> 5,10-Methylenetetrahydrofolate + NADH + H+ (R07168, EC 1.5.1.54). Catalysed by methylenetetrahydrofolate reductase (NADH): T8K17_10770, metF (T8K17_10800).
* 5,10-Methenyltetrahydrofolate => Folinic acid. Folinic acid <=> 5,10-Methenyltetrahydrofolate + H2O (R02300, EC 2.1.2.10). Catalysed by glycine cleavage system T protein (aminomethyltransferase): gcvT.
* Folinic acid => 5,10-Methenyltetrahydrofolate. ATP + Folinic acid + H+ <=> ADP + Orthophosphate + 5,10-Methenyltetrahydrofolate (R02301, EC 6.3.3.2). Catalysed by 5-formyltetrahydrofolate cyclo-ligase: T8K17_02415, T8K17_12310.
* 5,10-Methenyltetrahydrofolate => Tetrahydrofolate. 5'-Phosphoribosylglycinamide + 5,10-Methenyltetrahydrofolate + H2O <=> 5'-Phosphoribosyl-N-formylglycinamide + Tetrahydrofolate (R04326, EC 2.1.2.2). Catalysed by phosphoribosylglycinamide formyltransferase 1: T8K17_19175, purN (T8K17_20500).
* 10-Formyltetrahydrofolate <=> Tetrahydrofolate. 10-Formyltetrahydrofolate + 5'-Phosphoribosylglycinamide <=> Tetrahydrofolate + 5'-Phosphoribosyl-N-formylglycinamide (R04325, EC 2.1.2.2). Catalysed by phosphoribosylglycinamide formyltransferase 1: T8K17_19175, purN.
* 10-Formyltetrahydrofolate <=> Tetrahydrofolate. 10-Formyltetrahydrofolate + 1-(5'-Phosphoribosyl)-5-amino-4-imidazolecarboxamide <=> Tetrahydrofolate + 1-(5'-Phosphoribosyl)-5-formamido-4-imidazolecarboxamide (R04560, EC 2.1.2.3). Catalysed by phosphoribosylaminoimidazolecarboxamide formyltransferase / IMP cyclohydrolase: purH (T8K17_04185).
* Folate => Tetrahydrofolate. Tetrahydrofolate + 2 NAD+ <=> Folate + 2 NADH + 2 H+ (R00937, EC 1.5.1.3). Catalysed by dihydrofolate reductase: T8K17_00630.
* Folate => Tetrahydrofolate. Tetrahydrofolate + 2 NADP+ <=> Folate + 2 NADPH + 2 H+ (R00940, EC 1.5.1.3). Catalysed by dihydrofolate reductase: T8K17_00630.
* Folate <=> Dihydrofolate. Dihydrofolate + NAD+ <=> Folate + NADH + H+ (R02235, EC 1.5.1.3). Catalysed by dihydrofolate reductase: T8K17_00630.
* Folate <=> Dihydrofolate. Dihydrofolate + NADP+ <=> Folate + NADPH + H+ (R02236, EC 1.5.1.3). Catalysed by dihydrofolate reductase: T8K17_00630.

Other genes on the map
* gcvP (T8K17_01530): aminomethyl-transferring glycine dehydrogenase [K00281; EC 1.4.4.2]
* lpdA (T8K17_04650): dihydrolipoyl dehydrogenase [K00382; EC 1.8.1.4]
* lpdA (T8K17_18605): dihydrolipoyl dehydrogenase [K00382; EC 1.8.1.4]
* lpdA (T8K17_21075): dihydrolipoyl dehydrogenase [K00382; EC 1.8.1.4]
* gcvH (T8K17_01525): glycine cleavage system protein GcvH [K02437]

Modules complete in this genome
* Methionine degradation (M00035)
* C1-unit interconversion, prokaryotes (M00140)
* Cysteine biosynthesis, homocysteine + serine => cysteine (M00338)
* Betaine biosynthesis, choline => betaine (M00555)
* Glycine cleavage system (M00621)
